Transport, Outer Membrane in Longispora albida DSM 44784
Subsystem of EMBL GEMs Longispora albida DSM 44784, a genome-scale metabolic model of Longispora albida DSM 44784. It holds 8 reactions.
The model file names no subsystems; reactions are grouped by the subsystem or pathway that their identifiers have in BiGG, VMH, KEGG or MetaCyc, so a group may be only a fragment of its pathway.

1. 3,4DHBZt2 (3_4DHBZt2)
   3,4-Dihydroxybenzoate [extracellular space] <-> 3,4-Dihydroxybenzoate [periplasm]

2. 3-methylbutanoic acid transport via diffusion (extracellular to periplasm) (3MBtex)
   3-Methylbutanoic acid [extracellular space] <-> 3-Methylbutanoic acid [periplasm]

3. 4-Hydroxybenzoate transport (extracellular) (4HBZtex)
   4-Hydroxybenzoate [extracellular space] <-> 4-Hydroxybenzoate [periplasm]

4. Deoxyadenosine transport via diffusion (extracellular to periplasm) (DADNtex)
   Deoxyadenosine [extracellular space] <-> Deoxyadenosine [periplasm]

5. 4-hydroxyphenylacetate transport via diffusion (extracellular to periplasm) (HPAtex)
   4-Hydroxyphenylacetate [extracellular space] <-> 4-Hydroxyphenylacetate [periplasm]

6. Inosine transport via diffusion (extracellular to periplasm) (INStex)
   Inosine [extracellular space] <-> Inosine [periplasm]

7. Protoheme transport irreversible out via diffusion (periplasm to extracellular) (PHEMEtiex)
   Protoheme [periplasm] -> Protoheme [extracellular space]

8. Uridine transport via diffusion (extracellular to periplasm) (URItex)
   Uridine [extracellular space] <-> Uridine [periplasm]